Organism: Capnocytophaga leadbetteri. Proteins placed by automatic annotation (unreviewed entries).

Sub-pathway: L-valine from pyruvate
Step 4 of 4: branched-chain-amino-acid transaminase (EC 2.6.1.42). Genes: CGC53_09070 (A0A250FBG2)
  L-isoleucine + 2-oxoglutarate = (S)-3-methyl-2-oxopentanoate + L-glutamate [RHEA:24801]
  L-leucine + 2-oxoglutarate = 4-methyl-2-oxopentanoate + L-glutamate [RHEA:18321]
  L-valine + 2-oxoglutarate = 3-methyl-2-oxobutanoate + L-glutamate [RHEA:24813]

Pathway: L-valine biosynthesis (amino-acid biosynthesis) in Capnocytophaga leadbetteri.
